Chromatin organisation > histone modifications > histone deacetylation
Cyanidioschyzon merolae, MapMan bin assignment (Mercator4 X4, Ensembl Plants 39)

Identifier: 12.3.2
Parent bin: Chromatin organisation > histone modifications
Child terms with annotated genes: Chromatin organisation > histone modifications > histone deacetylation > HD1 histone deacetylase family (4); Chromatin organisation > histone modifications > histone deacetylation > SIR2 histone deacetylase (1); Chromatin organisation > histone modifications > histone deacetylation > histone deacetylase machineries (1)

Chromatin organisation > histone modifications > histone deacetylation > HD1 histone deacetylase family (4):
CYME_CMS147C, CYME_CMQ158C, CYME_CMS068C, CMJ129C

Chromatin organisation > histone modifications > histone deacetylation > SIR2 histone deacetylase (1):
- CYME_CMM136C (NAD-dependent deacetylase sirtuin 6)

Chromatin organisation > histone modifications > histone deacetylation > histone deacetylase machineries (1):
- CYME_CMG099C (hypothetical protein, conserved)
